One subsystem of EMBL GEMs Legionella longbeachae NSW150, a genome-scale metabolic model of Legionella longbeachae NSW150: 134 reactions and 43 genes.
The model file names no subsystems; reactions are grouped by the subsystem or pathway that their identifiers have in BiGG, VMH, KEGG or MetaCyc, so a group may be only a fragment of its pathway.

- 1,2-Diacyl-sn-glycerol (didodecanoyl, n-C12:0) [periplasm] => 1,2-Diacyl-sn-glycerol (didodecanoyl, n-C12:0) [cytosol]. 1,2 diacylglycerol transport via flipping (periplasm to cytoplasm, n-C12:0), no gene assigned.
- 1,2-Diacyl-sn-glycerol (ditetradecanoyl, n-C14:0) [periplasm] => 1,2-Diacyl-sn-glycerol (ditetradecanoyl, n-C14:0) [cytosol]. 1,2 diacylglycerol transport via flipping (periplasm to cytoplasm, n-C14:0), no gene assigned.
- 1,2-Diacyl-sn-glycerol (ditetradec-7-enoyl, n-C14:1) [periplasm] => 1,2-Diacyl-sn-glycerol (ditetradec-7-enoyl, n-C14:1) [cytosol]. 1,2 diacylglycerol transport via flipping (periplasm to cytoplasm, n-C14:1), no gene assigned.
- 1,2-Diacyl-sn-glycerol (dihexadecanoyl, n-C16:0) [periplasm] => 1,2-Diacyl-sn-glycerol (dihexadecanoyl, n-C16:0) [cytosol]. 1,2 diacylglycerol transport via flipping (periplasm to cytoplasm, n-C16:0), no gene assigned.
- 1,2-Diacyl-sn-glycerol (dihexadec-9-enoyl, n-C16:1) [periplasm] => 1,2-Diacyl-sn-glycerol (dihexadec-9-enoyl, n-C16:1) [cytosol]. 1,2 diacylglycerol transport via flipping (periplasm to cytoplasm, n-C16:1), no gene assigned.
- 1,2-Diacyl-sn-glycerol (dioctadecanoyl, n-C18:0) [periplasm] => 1,2-Diacyl-sn-glycerol (dioctadecanoyl, n-C18:0) [cytosol]. 1,2 diacylglycerol transport via flipping (periplasm to cytoplasm, n-C18:0), no gene assigned.
- 1,2-Diacyl-sn-glycerol (dioctadec-11-enoyl, n-C18:1) [periplasm] => 1,2-Diacyl-sn-glycerol (dioctadec-11-enoyl, n-C18:1) [cytosol]. 1,2 diacylglycerol transport via flipping (periplasm to cytoplasm, n-C18:1), no gene assigned.
- 2-Acyl-sn-glycero-3-phosphoethanolamine (n-C12:0) [periplasm] => 2-Acyl-sn-glycero-3-phosphoethanolamine (n-C12:0) [cytosol]. 2-Acyl-sn-glycero-3-phosphoethanolamine (n-C12:0) transporter via facilitated diffusion (periplasm), no gene assigned.
- 2-Acyl-sn-glycero-3-phosphoethanolamine (n-C14:0) [periplasm] => 2-Acyl-sn-glycero-3-phosphoethanolamine (n-C14:0) [cytosol]. 2-Acyl-sn-glycero-3-phosphoethanolamine (n-C14:0) transporter via facilitated diffusion (periplasm), no gene assigned.
- 2-Acyl-sn-glycero-3-phosphoethanolamine (n-C14:1) [periplasm] => 2-Acyl-sn-glycero-3-phosphoethanolamine (n-C14:1) [cytosol]. 2-Acyl-sn-glycero-3-phosphoethanolamine (n-C14:1) transporter via facilitated diffusion (periplasm), no gene assigned.
- 2-Acyl-sn-glycero-3-phosphoethanolamine (n-C16:1) [periplasm] => 2-Acyl-sn-glycero-3-phosphoethanolamine (n-C16:1) [cytosol]. 2-Acyl-sn-glycero-3-phosphoethanolamine (n-C16:1) transporter via facilitated diffusion (periplasm), no gene assigned.
- 2-Acyl-sn-glycero-3-phosphoethanolamine (n-C18:1) [periplasm] => 2-Acyl-sn-glycero-3-phosphoethanolamine (n-C18:1) [cytosol]. 2-Acyl-sn-glycero-3-phosphoethanolamine (n-C18:1) transporter via facilitated diffusion (periplasm), no gene assigned.
- 2-Acyl-sn-glycero-3-phosphoglycerol (n-C12:0) [periplasm] => 2-Acyl-sn-glycero-3-phosphoglycerol (n-C12:0) [cytosol]. 2-Acyl-sn-glycero-3-phosphoglycerol (n-C12:0) transporter via facilitated diffusion (periplasm), no gene assigned.
- 2-Acyl-sn-glycero-3-phosphoglycerol (n-C14:0) [periplasm] => 2-Acyl-sn-glycero-3-phosphoglycerol (n-C14:0) [cytosol]. 2-Acyl-sn-glycero-3-phosphoglycerol (n-C14:0) transporter via facilitated diffusion (periplasm), no gene assigned.
- 2-Acyl-sn-glycero-3-phosphoglycerol (n-C14:1) [periplasm] => 2-Acyl-sn-glycero-3-phosphoglycerol (n-C14:1) [cytosol]. 2-Acyl-sn-glycero-3-phosphoglycerol (n-C14:1) transporter via facilitated diffusion (periplasm), no gene assigned.
- 2-Acyl-sn-glycero-3-phosphoglycerol (n-C16:0) [periplasm] => 2-Acyl-sn-glycero-3-phosphoglycerol (n-C16:0) [cytosol]. 2-Acyl-sn-glycero-3-phosphoglycerol (n-C16:0) transporter via facilitated diffusion (periplasm), no gene assigned.
- 2-Acyl-sn-glycero-3-phosphoglycerol (n-C16:1) [periplasm] => 2-Acyl-sn-glycero-3-phosphoglycerol (n-C16:1) [cytosol]. 2-Acyl-sn-glycero-3-phosphoglycerol (n-C16:1) transporter via facilitated diffusion (periplasm), no gene assigned.
- 2-Acyl-sn-glycero-3-phosphoglycerol (n-C18:0) [periplasm] => 2-Acyl-sn-glycero-3-phosphoglycerol (n-C18:0) [cytosol]. 2-Acyl-sn-glycero-3-phosphoglycerol (n-C18:0) transporter via facilitated diffusion (periplasm), no gene assigned.
- 2-Acyl-sn-glycero-3-phosphoglycerol (n-C18:1) [periplasm] => 2-Acyl-sn-glycero-3-phosphoglycerol (n-C18:1) [cytosol]. 2-Acyl-sn-glycero-3-phosphoglycerol (n-C18:1) transporter via facilitated diffusion (periplasm), no gene assigned.
- H+ [periplasm] + 3,4-Dihydroxybenzoate [periplasm] <=> H+ [cytosol] + 3,4-Dihydroxybenzoate [cytosol]. 3,4DHBZ1t LPAREN pp RPAREN, no gene assigned.
- H+ [periplasm] + 4-Hydroxybenzaldehyde [periplasm] => H+ [cytosol] + 4-Hydroxybenzaldehyde [cytosol]. 4-hydroxybenzoaldehyde transport in via proton symport  (periplasm), no gene assigned.
- Acetate [periplasm] + H+ [periplasm] <=> Acetate [cytosol] + H+ [cytosol]. Acetate reversible transport via proton symport (periplasm), encoded by dctA.
- Adenine [periplasm] + H+ [periplasm] <=> Adenine [cytosol] + H+ [cytosol]. Adenine transport via proton symport (reversible) (periplasm), encoded by LLO_RS06075.
- L-Arginine [cytosol] + H+ [periplasm] => H+ [cytosol] + L-Arginine [periplasm]. L-arginine transport out via proton antiport (cytoplasm to periplasm), encoded by LLO_RS00775.
- Arsenite [cytosol] + Sodium [periplasm] => Sodium [cytosol] + Arsenite [periplasm]. Arsenite transporter via sodium antiport (periplasm), no gene assigned.
- H+ [periplasm] + Arsenate [periplasm] <=> Arsenate [cytosol] + H+ [cytosol]. Arsenate reversible transport via symport (periplasm), encoded by LLO_RS00320.
- L-Aspartate [periplasm] + 2 H+ [periplasm] => L-Aspartate [cytosol] + 2 H+ [cytosol]. Aspartate transport via proton symport (2 H) (periplasm), encoded by dctA.
- H+ [periplasm] + Butanol [periplasm] <=> H+ [cytosol] + Butanol [cytosol]. Butanol transport via proton symport (periplasm), no gene assigned.
- H+ [periplasm] + Benzoate [periplasm] => H+ [cytosol] + Benzoate [cytosol]. Benzoate transport in via proton symport (periplasm), encoded by dctA.
- ATP [cytosol] + H2O [cytosol] + Calcium [periplasm] => ADP [cytosol] + Calcium [cytosol] + H+ [cytosol] + Phosphate [cytosol]. Calcium transport via ABC system (periplasm) (EC 3.6.3.8), encoded by LLO_RS04925.
- Catechol [periplasm] <=> Catechol [cytosol]. Catechol transport via diffusion   periplasm, no gene assigned.
- Cadmium [cytosol] + H+ [periplasm] + Potassium [periplasm] => H+ [cytosol] + Potassium [cytosol] + Cadmium [periplasm]. Cadmium (Cd+2) transport out via proton antiport (periplasm), encoded by LLO_RS17255 and LLO_RS17080 and LLO_RS12760 and LLO_RS17265.
- ATP [cytosol] + H2O [cytosol] + Cys-Gly [periplasm] => ADP [cytosol] + Cys-Gly [cytosol] + H+ [cytosol] + Phosphate [cytosol]. L-Cysteinylglycine (Cys-Gly) transport via ABC system (periplasm), no gene assigned.
- CO2 [periplasm] <=> CO2 [cytosol]. CO2 transporter via diffusion (periplasm), spontaneous (no gene).
- Co2+ [cytosol] + H+ [periplasm] + Potassium [periplasm] => H+ [cytosol] + Potassium [cytosol] + Co2+ [periplasm]. Cobalt transport out via proton antiporter (periplasm), encoded by LLO_RS17255 and LLO_RS17080 and LLO_RS12760 and LLO_RS17265.
- ATP [cytosol] + H2O [cytosol] + L-Carnitine [periplasm] => ADP [cytosol] + L-Carnitine [cytosol] + H+ [cytosol] + Phosphate [cytosol]. L-carnitine transport via ABC system (periplasm), no gene assigned.
- L-Carnitine [periplasm] + H+ [periplasm] <=> L-Carnitine [cytosol] + H+ [cytosol]. L-carnitine outward transport (H+ antiport), encoded by WP_003635663.1 or LLO_RS16130.
- ATP [cytosol] + H2O [cytosol] + D-Carnitine [periplasm] => ADP [cytosol] + D-Carnitine [cytosol] + H+ [cytosol] + Phosphate [cytosol]. D-carnitine transport via ABC system (periplasm), no gene assigned.
- D-Carnitine [periplasm] + H+ [periplasm] <=> D-Carnitine [cytosol] + H+ [cytosol]. D-carnitine outward transport (H+ antiport), encoded by WP_003635663.1 or LLO_RS16130.
- ATP [cytosol] + H2O [cytosol] + Crotonobetaine [periplasm] => ADP [cytosol] + Crotonobetaine [cytosol] + H+ [cytosol] + Phosphate [cytosol]. Crotonobetaine transport via ABC system (periplasm), no gene assigned.
- Crotonobetaine [periplasm] + H+ [periplasm] <=> Crotonobetaine [cytosol] + H+ [cytosol]. Cronobetaine outward transport (H+ antiport), encoded by WP_003635663.1 or LLO_RS16130.
- L-Cysteine [cytosol] => L-Cysteine [periplasm]. L-cysteine export via facilitated transport, encoded by LLO_RS15440.
- D-Alanine [periplasm] + H+ [periplasm] => D-Alanine [cytosol] + H+ [cytosol]. D-alanine transport in via proton symport (periplasm), encoded by LLO_RS07995.
- H+ [periplasm] + D Arabinose [periplasm] => H+ [cytosol] + D Arabinose [cytosol]. D-arabinose transport via proton symport (periplasm), encoded by LLO_RS14200 or LLO_RS13380.
- Ethanol [periplasm] <=> Ethanol [cytosol]. Ethanol reversible transport via diffusion (periplasm), spontaneous (no gene).
- ATP [cytosol] + Coenzyme A [cytosol] + Butyrate (n-C4:0) [periplasm] + H+ [periplasm] => AMP [cytosol] + Butanoyl-CoA [cytosol] + H+ [cytosol] + Diphosphate [cytosol]. Fatty-acid--CoA ligase (butanoate transport via vectoral Co-A coupling), no gene assigned.
- ATP [cytosol] + Coenzyme A [cytosol] + H+ [periplasm] + 3-Methylbutanoic acid [periplasm] => AMP [cytosol] + H+ [cytosol] + Diphosphate [cytosol] + Isovaleryl-CoA [cytosol]. Fatty-acid--CoA ligase (isovalerate transport via vectoral Co-A coupling), no gene assigned.
- GTP [cytosol] + H2O [cytosol] + Fe3+ [periplasm] => Fe3+ [cytosol] + GDP [cytosol] + H+ [cytosol] + Phosphate [cytosol]. Iron (III) transport via ABC system (GTP) (periplasm), encoded by hflX.
- Fumarate [periplasm] + 2 H+ [periplasm] => Fumarate [cytosol] + 2 H+ [cytosol]. Fumarate transport via proton symport (2 H) (periplasm), encoded by dctA.
- ATP [cytosol] + H2O [cytosol] + Sn-Glycero-3-phosphocholine [periplasm] => ADP [cytosol] + Sn-Glycero-3-phosphocholine [cytosol] + H+ [cytosol] + Phosphate [cytosol]. Sn-glycerol-3-phosphocholine transport via ABC system (periplasm), encoded by LLO_RS03150 and LLO_RS11505 and ugpE and LLO_RS11495.
- ATP [cytosol] + H2O [cytosol] + Sn-Glycero-3-phosphoethanolamine [periplasm] => ADP [cytosol] + Sn-Glycero-3-phosphoethanolamine [cytosol] + H+ [cytosol] + Phosphate [cytosol]. Sn-glycerol-3-phosphoethanolamine transport via ABC system (periplasm), encoded by LLO_RS03150 and LLO_RS11505 and ugpE and LLO_RS11495.
- ATP [cytosol] + H2O [cytosol] + Glycerophosphoglycerol [periplasm] => ADP [cytosol] + Glycerophosphoglycerol [cytosol] + H+ [cytosol] + Phosphate [cytosol]. Sn-glycerol-3-phosphoglycerol transport via ABC system (periplasm), encoded by LLO_RS03150 and LLO_RS11505 and ugpE and LLO_RS11495.
- ATP [cytosol] + H2O [cytosol] + Sn-Glycero-3-phospho-1-inositol [periplasm] => ADP [cytosol] + Sn-Glycero-3-phospho-1-inositol [cytosol] + H+ [cytosol] + Phosphate [cytosol]. Sn-glycerol-3-phosphoethanolamine transport via ABC system (periplasm), encoded by LLO_RS03150 and LLO_RS11505 and ugpE and LLO_RS11495.
- ATP [cytosol] + H2O [cytosol] + Glycerophosphoserine [periplasm] => ADP [cytosol] + Glycerophosphoserine [cytosol] + H+ [cytosol] + Phosphate [cytosol]. Sn-glycerol-3-phosphoserine transport via ABC system (periplasm), encoded by LLO_RS03150 and LLO_RS11505 and ugpE and LLO_RS11495.
- D-Galactarate [periplasm] + H+ [periplasm] <=> D-Galactarate [cytosol] + H+ [cytosol]. D-galactarte transport via proton symport, reversible (periplasm), encoded by LLO_RS05560.
- D-Galactose [periplasm] + H+ [periplasm] => D-Galactose [cytosol] + H+ [cytosol]. D-galactose transport in via proton symport (periplasm), encoded by LLO_RS14200 or LLO_RS11370.
- D-Galacturonate [periplasm] + H+ [periplasm] <=> D-Galacturonate [cytosol] + H+ [cytosol]. D-galacturonate transport via proton symport, reversible (periplasm), no gene assigned.
- D-Glucarate [periplasm] + H+ [periplasm] <=> D-Glucarate [cytosol] + H+ [cytosol]. D-glucarate transport via proton symport, reversible (periplasm), encoded by LLO_RS05560.
- D-Glucose [periplasm] + H+ [periplasm] => D-Glucose [cytosol] + H+ [cytosol]. D-glucose transport in via proton symport (periplasm), encoded by LLO_RS14200 or LLO_RS11370.
- 4-Aminobutanoate [cytosol] + L-Glutamate [periplasm] <=> L-Glutamate [cytosol] + 4-Aminobutanoate [periplasm]. 4-aminobutyrate/glutamate antiport (periplasm), encoded by LLO_RS14405.
- L-Glutamate [periplasm] + H+ [periplasm] <=> L-Glutamate [cytosol] + H+ [cytosol]. L-glutamate transport via proton symport, reversible (periplasm), no gene assigned.
- ATP [cytosol] + H2O [cytosol] + Glycerol 3-phosphate [periplasm] => ADP [cytosol] + Glycerol 3-phosphate [cytosol] + H+ [cytosol] + Phosphate [cytosol]. Sn-Glycerol 3-phosphate transport via ABC system (periplasm) (EC 3.6.3.20), encoded by LLO_RS03150 and LLO_RS11505 and ugpE and LLO_RS11495.
- (R)-Glycerate [periplasm] + H+ [periplasm] <=> (R)-Glycerate [cytosol] + H+ [cytosol]. D-glycerate transport via proton symport, reversible (periplasm), encoded by LLO_RS05560.
- Glycerol [cytosol] <=> Glycerol [periplasm]. Glycerol transport via channel (periplasm), spontaneous (no gene).
- ATP [cytosol] + Reduced glutathione [cytosol] + H2O [cytosol] => ADP [cytosol] + H+ [cytosol] + Phosphate [cytosol] + Reduced glutathione [periplasm]. Glutathione export via ABC system (cytoplasm to periplasm), no gene assigned.
- Guanine [periplasm] <=> Guanine [cytosol]. Guanine transport via diffusion (periplasm), no gene assigned.
- H2O [periplasm] <=> H2O [cytosol]. H2O transport via diffusion (periplasm), spontaneous (no gene).
- H2 [periplasm] <=> H2 [cytosol]. Hydrogen transport diffusion (periplasm), spontaneous (no gene).
- ATP [cytosol] + H2O [cytosol] + Potassium [periplasm] => ADP [cytosol] + Potassium [cytosol] + Phosphate [cytosol] + H+ [periplasm]. H+/K+ gastric/non-gastric P-ATPase and ABC ATPase (periplasm) (EC 3.6.3.12), encoded by kdpC and kdpB and kdpA.
- Hypoxanthine [periplasm] <=> Hypoxanthine [cytosol]. Hypoxanthine transport (periplasm), no gene assigned.
- H+ [periplasm] + L-Isoleucine [periplasm] <=> H+ [cytosol] + L-Isoleucine [cytosol]. L-isoleucine reversible transport via proton symport (periplasm), no gene assigned.
- ATP [cytosol] + H2O [cytosol] + KDO(2)-lipid IV(A) [cytosol] => ADP [cytosol] + H+ [cytosol] + Phosphate [cytosol] + KDO(2)-lipid IV(A) [periplasm]. KDO(2)-lipid IV A transport via ABC system (periplasm), encoded by LLO_RS06170 or msbA.
- H+ [periplasm] + L-Leucine [periplasm] <=> H+ [cytosol] + L-Leucine [cytosol]. L-leucine reversible transport via proton symport (periplasm), no gene assigned.
- 2 H+ [periplasm] + L-Malate [periplasm] => 2 H+ [cytosol] + L-Malate [cytosol]. Malate transport via proton symport (2 H) (periplasm), encoded by dctA.
- Methanol [periplasm] <=> Methanol [cytosol]. Methanol reversible transport via diffusion (periplasm), spontaneous (no gene).
- ATP [cytosol] + H2O [cytosol] + Methanesulfonate [periplasm] => ADP [cytosol] + H+ [cytosol] + Methanesulfonate [cytosol] + Phosphate [cytosol]. Methanesulfonate transport via ABC system (periplasm), no gene assigned.
- Nickel [cytosol] + H+ [periplasm] + Potassium [periplasm] => H+ [cytosol] + Potassium [cytosol] + Nickel [periplasm]. Nickel transport out via antiport (periplasm), encoded by LLO_RS17255 and LLO_RS17080 and LLO_RS12760 and LLO_RS17265.
- H+ [periplasm] + Nitrate [periplasm] => H+ [cytosol] + Nitrate [cytosol]. Nitrate transport in via proton symport (periplasm), no gene assigned.
- 2 H+ [periplasm] + Oxaloacetate [periplasm] => 2 H+ [cytosol] + Oxaloacetate [cytosol]. Oxaloacetate transport via proton symport 2 H  periplasm, encoded by dctA.
- 2 H+ [periplasm] + Orotate [periplasm] => 2 H+ [cytosol] + Orotate [cytosol]. Orotate transport via proton symport (2 H) (periplasm), encoded by dctA.
- Formate [cytosol] + Oxalate [periplasm] <=> Oxalate [cytosol] + Formate [periplasm]. Oxalate:Formate antiporter (periplasm), no gene assigned.
- ATP [cytosol] + H2O [cytosol] + 1,2-didodecanoyl-sn-glycerol 3-phosphate [cytosol] => ADP [cytosol] + H+ [cytosol] + Phosphate [cytosol] + 1,2-didodecanoyl-sn-glycerol 3-phosphate [periplasm]. Phosphatidate transport via ABC system (n-C12:0, periplasm), encoded by LLO_RS06170 or msbA.
- ATP [cytosol] + H2O [cytosol] + 1,2-ditetradecanoyl-sn-glycerol 3-phosphate [cytosol] => ADP [cytosol] + H+ [cytosol] + Phosphate [cytosol] + 1,2-ditetradecanoyl-sn-glycerol 3-phosphate [periplasm]. Phosphatidate transport via ABC system (n-C14:0, periplasm), encoded by LLO_RS06170 or msbA.
- ATP [cytosol] + H2O [cytosol] + 1,2-ditetradec-7-enoyl-sn-glycerol 3-phosphate [cytosol] => ADP [cytosol] + H+ [cytosol] + Phosphate [cytosol] + 1,2-ditetradec-7-enoyl-sn-glycerol 3-phosphate [periplasm]. Phosphatidate transport via ABC system (n-C14:1, periplasm), encoded by LLO_RS06170 or msbA.
- ATP [cytosol] + H2O [cytosol] + 1,2-dihexadecanoyl-sn-glycerol 3-phosphate [cytosol] => ADP [cytosol] + H+ [cytosol] + Phosphate [cytosol] + 1,2-dihexadecanoyl-sn-glycerol 3-phosphate [periplasm]. Phosphatidate transport via ABC system (n-C16:0, periplasm), encoded by LLO_RS06170 or msbA.
- ATP [cytosol] + H2O [cytosol] + 1,2-dihexadec-9-enoyl-sn-glycerol 3-phosphate [cytosol] => ADP [cytosol] + H+ [cytosol] + Phosphate [cytosol] + 1,2-dihexadec-9-enoyl-sn-glycerol 3-phosphate [periplasm]. Phosphatidate transport via ABC system (n-C16:1, periplasm), encoded by LLO_RS06170 or msbA.
- ATP [cytosol] + H2O [cytosol] + 1,2-dioctadecanoyl-sn-glycerol 3-phosphate [cytosol] => ADP [cytosol] + H+ [cytosol] + Phosphate [cytosol] + 1,2-dioctadecanoyl-sn-glycerol 3-phosphate [periplasm]. Phosphatidate transport via ABC system (n-C18:0, periplasm), encoded by LLO_RS06170 or msbA.
- ATP [cytosol] + H2O [cytosol] + 1,2-dioctadec-11-enoyl-sn-glycerol 3-phosphate [cytosol] => ADP [cytosol] + H+ [cytosol] + Phosphate [cytosol] + 1,2-dioctadec-11-enoyl-sn-glycerol 3-phosphate [periplasm]. Phosphatidate transport via ABC system (n-C18:1, periplasm), encoded by LLO_RS06170 or msbA.
- H+ [periplasm] + Phenylacetaldehyde [periplasm] <=> H+ [cytosol] + Phenylacetaldehyde [cytosol]. Phenylacetaldehyde reversible transport via proton symport (periplasm), no gene assigned.
- ATP [cytosol] + H2O [cytosol] + Phosphatidylethanolamine (didodecanoyl, n-C12:0) [cytosol] => ADP [cytosol] + H+ [cytosol] + Phosphate [cytosol] + Phosphatidylethanolamine (didodecanoyl, n-C12:0) [periplasm]. Phosphatidylethanolamine transport via ABC system (n-C12:0, periplasm), encoded by LLO_RS06170 or msbA.
- ATP [cytosol] + H2O [cytosol] + Phosphatidylethanolamine (ditetradecanoyl, n-C14:0) [cytosol] => ADP [cytosol] + H+ [cytosol] + Phosphate [cytosol] + Phosphatidylethanolamine (ditetradecanoyl, n-C14:0) [periplasm]. Phosphatidylethanolamine transport via ABC system (n-C14:0, periplasm), encoded by LLO_RS06170 or msbA.
- ATP [cytosol] + H2O [cytosol] + Phosphatidylethanolamine (ditetradec-7-enoyl, n-C14:1) [cytosol] => ADP [cytosol] + H+ [cytosol] + Phosphate [cytosol] + Phosphatidylethanolamine (ditetradec-7-enoyl, n-C14:1) [periplasm]. Phosphatidylethanolamine transport via ABC system (n-C14:1, periplasm), encoded by LLO_RS06170 or msbA.
- ATP [cytosol] + H2O [cytosol] + Phosphatidylethanolamine (dihexadecanoyl, n-C16:0) [cytosol] => ADP [cytosol] + H+ [cytosol] + Phosphate [cytosol] + Phosphatidylethanolamine (dihexadecanoyl, n-C16:0) [periplasm]. Phosphatidylethanolamine transport via ABC system (n-C16:0, periplasm), encoded by LLO_RS06170 or msbA.
- ATP [cytosol] + H2O [cytosol] + Phosphatidylethanolamine (dihexadec-9enoyl, n-C16:1) [cytosol] => ADP [cytosol] + H+ [cytosol] + Phosphate [cytosol] + Phosphatidylethanolamine (dihexadec-9enoyl, n-C16:1) [periplasm]. Phosphatidylethanolamine transport via ABC system (n-C16:1, periplasm), encoded by LLO_RS06170 or msbA.
- ATP [cytosol] + H2O [cytosol] + Phosphatidylethanolamine (dioctadecanoyl, n-C18:0) [cytosol] => ADP [cytosol] + H+ [cytosol] + Phosphate [cytosol] + Phosphatidylethanolamine (dioctadecanoyl, n-C18:0) [periplasm]. Phosphatidylethanolamine transport via ABC system (n-C18:0, periplasm), encoded by LLO_RS06170 or msbA.
- ATP [cytosol] + H2O [cytosol] + Phosphatidylethanolamine (dioctadec-11-enoyl, n-C18:1) [cytosol] => ADP [cytosol] + H+ [cytosol] + Phosphate [cytosol] + Phosphatidylethanolamine (dioctadec-11-enoyl, n-C18:1) [periplasm]. Phosphatidylethanolamine transport via ABC system (n-C18:1, periplasm), encoded by LLO_RS06170 or msbA.
- ATP [cytosol] + H2O [cytosol] + Phosphatidylglycerol (didodecanoyl, n-C12:0) [cytosol] => ADP [cytosol] + H+ [cytosol] + Phosphate [cytosol] + Phosphatidylglycerol (didodecanoyl, n-C12:0) [periplasm]. Phosphatidylglycerol transport via ABC system (n-C12:0, periplasm), encoded by LLO_RS06170 or msbA.
- ATP [cytosol] + H2O [cytosol] + Phosphatidylglycerol (ditetradecanoyl, n-C14:0) [cytosol] => ADP [cytosol] + H+ [cytosol] + Phosphate [cytosol] + Phosphatidylglycerol (ditetradecanoyl, n-C14:0) [periplasm]. Phosphatidylglycerol transport via ABC system (n-C14:0, periplasm), encoded by LLO_RS06170 or msbA.
- ATP [cytosol] + H2O [cytosol] + Phosphatidylglycerol (ditetradec-7-enoyl, n-C14:1) [cytosol] => ADP [cytosol] + H+ [cytosol] + Phosphate [cytosol] + Phosphatidylglycerol (ditetradec-7-enoyl, n-C14:1) [periplasm]. Phosphatidylglycerol transport via ABC system (n-C14:1, periplasm), encoded by LLO_RS06170 or msbA.
- ATP [cytosol] + H2O [cytosol] + Phosphatidylglycerol (dihexadecanoyl, n-C16:0) [cytosol] => ADP [cytosol] + H+ [cytosol] + Phosphate [cytosol] + Phosphatidylglycerol (dihexadecanoyl, n-C16:0) [periplasm]. Phosphatidylglycerol transport via ABC system (n-C16:0, periplasm), encoded by LLO_RS06170 or msbA.
- ATP [cytosol] + H2O [cytosol] + Phosphatidylglycerol (dihexadec-9-enoyl, n-C16:1) [cytosol] => ADP [cytosol] + H+ [cytosol] + Phosphate [cytosol] + Phosphatidylglycerol (dihexadec-9-enoyl, n-C16:1) [periplasm]. Phosphatidylglycerol transport via ABC system (n-C16:1, periplasm), encoded by LLO_RS06170 or msbA.
- ATP [cytosol] + H2O [cytosol] + Phosphatidylglycerol (dioctadecanoyl, n-C18:0) [cytosol] => ADP [cytosol] + H+ [cytosol] + Phosphate [cytosol] + Phosphatidylglycerol (dioctadecanoyl, n-C18:0) [periplasm]. Phosphatidylglycerol transport via ABC system (n-C18:0, periplasm), encoded by LLO_RS06170 or msbA.
- ATP [cytosol] + H2O [cytosol] + Phosphatidylglycerol (dioctadec-11-enoyl, n-C18:1) [cytosol] => ADP [cytosol] + H+ [cytosol] + Phosphate [cytosol] + Phosphatidylglycerol (dioctadec-11-enoyl, n-C18:1) [periplasm]. Phosphatidylglycerol transport via ABC system (n-C18:1, periplasm), encoded by LLO_RS06170 or msbA.
- ATP [cytosol] + H2O [cytosol] + Phosphatidylglycerophosphate (didodecanoyl, n-C12:0) [cytosol] => ADP [cytosol] + H+ [cytosol] + Phosphate [cytosol] + Phosphatidylglycerophosphate (didodecanoyl, n-C12:0) [periplasm]. Phosphatidylglycerophosphate transport via ABC system (n-C12:0, periplasm), encoded by LLO_RS06170 or msbA.
- ATP [cytosol] + H2O [cytosol] + Phosphatidylglycerophosphate (ditetradecanoyl, n-C14:0) [cytosol] => ADP [cytosol] + H+ [cytosol] + Phosphate [cytosol] + Phosphatidylglycerophosphate (ditetradecanoyl, n-C14:0) [periplasm]. Phosphatidylglycerophosphate transport via ABC system (n-C14:0, periplasm), encoded by LLO_RS06170 or msbA.
- ATP [cytosol] + H2O [cytosol] + Phosphatidylglycerophosphate (ditetradec-7-enoyl, n-C14:1) [cytosol] => ADP [cytosol] + H+ [cytosol] + Phosphate [cytosol] + Phosphatidylglycerophosphate (ditetradec-7-enoyl, n-C14:1) [periplasm]. Phosphatidylglycerophosphate transport via ABC system (n-C14:1, periplasm), encoded by LLO_RS06170 or msbA.
- ATP [cytosol] + H2O [cytosol] + Phosphatidylglycerophosphate (dihexadecanoyl, n-C16:0) [cytosol] => ADP [cytosol] + H+ [cytosol] + Phosphate [cytosol] + Phosphatidylglycerophosphate (dihexadecanoyl, n-C16:0) [periplasm]. Phosphatidylglycerophosphate transport via ABC system (n-C16:0, periplasm), encoded by LLO_RS06170 or msbA.
- ATP [cytosol] + H2O [cytosol] + Phosphatidylglycerophosphate (dihexadec-9-enoyl, n-C16:1) [cytosol] => ADP [cytosol] + H+ [cytosol] + Phosphate [cytosol] + Phosphatidylglycerophosphate (dihexadec-9-enoyl, n-C16:1) [periplasm]. Phosphatidylglycerophosphate transport via ABC system (n-C16:1, periplasm), encoded by LLO_RS06170 or msbA.
- ATP [cytosol] + H2O [cytosol] + Phosphatidylglycerophosphate (dioctadecanoyl, n-C18:0) [cytosol] => ADP [cytosol] + H+ [cytosol] + Phosphate [cytosol] + Phosphatidylglycerophosphate (dioctadecanoyl, n-C18:0) [periplasm]. Phosphatidylglycerophosphate transport via ABC system (n-C18:0, periplasm), encoded by LLO_RS06170 or msbA.
- ATP [cytosol] + H2O [cytosol] + Phosphatidylglycerophosphate (dioctadec-11-enoyl, n-C18:1) [cytosol] => ADP [cytosol] + H+ [cytosol] + Phosphate [cytosol] + Phosphatidylglycerophosphate (dioctadec-11-enoyl, n-C18:1) [periplasm]. Phosphatidylglycerophosphate transport via ABC system (n-C18:1, periplasm), encoded by LLO_RS06170 or msbA.
- Sodium [periplasm] + Propionate (n-C3:0) [periplasm] => Sodium [cytosol] + Propionate (n-C3:0) [cytosol]. Na+/Propionate symporter (periplasm), no gene assigned.
- H+ [periplasm] + 1-Propanol [periplasm] => H+ [cytosol] + 1-Propanol [cytosol]. Propanol transport in via proton symport (periplasm), no gene assigned.
- ATP [cytosol] + H2O [cytosol] + L-Prolinylglycine [periplasm] => ADP [cytosol] + H+ [cytosol] + Phosphate [cytosol] + L-Prolinylglycine [cytosol]. L-Prolinylglycine (Pro-Gly) transport via ABC system (periplasm), no gene assigned.
- H+ [periplasm] + L-Proline [periplasm] <=> H+ [cytosol] + L-Proline [cytosol]. L-proline reversible transport via proton symport (periplasm), encoded by WP_003635663.1 or LLO_RS16130.
- ATP [cytosol] + H2O [cytosol] + Putrescine [periplasm] => ADP [cytosol] + H+ [cytosol] + Phosphate [cytosol] + Putrescine [cytosol]. Putrescine transport via ABC system (periplasm) (EC 3.6.3.31), encoded by potA and LLO_RS13105 and LLO_RS13100 and LLO_RS13095.
- H+ [periplasm] + Pyruvate [periplasm] <=> H+ [cytosol] + Pyruvate [cytosol]. Pyruvate reversible transport via proton symport (periplasm), no gene assigned.
- H+ [periplasm] + L-Serine [periplasm] <=> H+ [cytosol] + L-Serine [cytosol]. L-serine reversible transport via proton symport (periplasm), encoded by LLO_RS13265.
- H+ [periplasm] + Shikimate [periplasm] => H+ [cytosol] + Shikimate [cytosol]. Shikimate transport in via proton symport (periplasm), encoded by LLO_RS07235.
- Toluene [periplasm] <=> Toluene [cytosol]. Toluene transport via diffusion, no gene assigned.
- H+ [periplasm] + L-Tyrosine [periplasm] <=> H+ [cytosol] + L-Tyrosine [cytosol]. L-tyrosine reversible transport via proton symport (periplasm), encoded by LLO_RS12840 or LLO_RS12835.
- H+ [periplasm] + L-Valine [periplasm] <=> H+ [cytosol] + L-Valine [cytosol]. L-valine reversible transport via proton symport (periplasm), no gene assigned.
- Zinc [cytosol] + H+ [periplasm] + Potassium [periplasm] => H+ [cytosol] + Potassium [cytosol] + Zinc [periplasm]. Zinc transport out via antiport (periplasm), encoded by LLO_RS17255 and LLO_RS17080 and LLO_RS12760 and LLO_RS17265.
- L-Arabinose [periplasm] + H+ [periplasm] <=> L-Arabinose [cytosol] + H+ [cytosol]. L-arabinose transport via proton symport (periplasm), encoded by LLO_RS14200.
- L-Arabinose [cytosol] + H+ [periplasm] => H+ [cytosol] + L-Arabinose [periplasm]. L-arabinose transport via proton antiport (periplasm), no gene assigned.
- GTP [cytosol] + H2O [cytosol] + Fe2+ [periplasm] => Fe2+ [cytosol] + GDP [cytosol] + H+ [cytosol] + Phosphate [cytosol]. Iron (II) transport via ABC system (GTP) (periplasm), encoded by hflX.
- Fe2+ [cytosol] + H+ [periplasm] + Potassium [periplasm] => H+ [cytosol] + Potassium [cytosol] + Fe2+ [periplasm]. Iron(II) transport out via antiport (periplasm), encoded by LLO_RS17255 and LLO_RS17080 and LLO_RS12760 and LLO_RS17265.
- H+ [cytosol] + Indole [cytosol] => H+ [periplasm] + Indole [periplasm]. Indole transport via proton symport, irreversible (periplasm), encoded by LLO_RS06420 or LLO_RS02775 or WP_003633934.1 or (LLO_RS06420 and LLO_RS17230) or (WP_003633934.1 and LLO_RS17230) or (WP_003633934.1 and LLO_RS17230 and LLO_RS04155).
- H+ [periplasm] + Indole [periplasm] <=> H+ [cytosol] + Indole [cytosol]. Indole transport via proton symport, reversible (periplasm), no gene assigned.
- H+ [periplasm] + L-Lysine [periplasm] => H+ [cytosol] + L-Lysine [cytosol]. L-lysine transport in via proton symport (periplasm), encoded by LLO_RS07995.
- L-Lysine [cytosol] + H+ [periplasm] => H+ [cytosol] + L-Lysine [periplasm]. L-lysine transport out via proton antiport (cytoplasm to periplasm), encoded by LLO_RS13715 or LLO_RS00775.
- ATP [cytosol] + H2O [cytosol] + Spermidine [periplasm] => ADP [cytosol] + H+ [cytosol] + Phosphate [cytosol] + Spermidine [cytosol]. Spermidine transport via ABC system (periplasm) (EC 3.6.3.31), encoded by potA and LLO_RS13105 and LLO_RS13100 and LLO_RS13095.
- Spermidine [cytosol] + H+ [periplasm] => H+ [cytosol] + Spermidine [periplasm]. Spermidine transport out via proton antiport (periplasm), encoded by sugE.
- 2 H+ [periplasm] + Succinate [periplasm] => 2 H+ [cytosol] + Succinate [cytosol]. Succinate transport via proton symport (2 H) (periplasm), encoded by dctA.
- Succinate [cytosol] + H+ [periplasm] => H+ [cytosol] + Succinate [periplasm]. Succinate transport out via proton antiport (periplasm), no gene assigned.

Subsystem: Transport, Inner Membrane